Organism: Manihot esculenta
Source: MapMan bin assignment (MapMan store resource 540)

Main pathway (4):
LOC110619320, LOC110625066, manes.09g008100, manes.09g008000

Alternative pathway (2):
LOC110602215, LOC110605244

Transporter (2):
- LOC110619253 (proline transporter 2)
- LOC110624966 (proline transporter 2)

MapMan bin: Amino acid metabolism > glutamate group amino acid biosynthesis > glutamate-derived amino acids > proline
Identifier: 4.1.1.4
Parent bin: Amino acid metabolism > glutamate group amino acid biosynthesis > glutamate-derived amino acids
Child terms with annotated genes: Amino acid metabolism > glutamate group amino acid biosynthesis > glutamate-derived amino acids > proline > main pathway (4); Amino acid metabolism > glutamate group amino acid biosynthesis > glutamate-derived amino acids > proline > alternative pathway (2); Amino acid metabolism > glutamate group amino acid biosynthesis > glutamate-derived amino acids > proline > proline transporter (ProT) (2)
